One subsystem of EMBL GEMs Spiribacter salinus M19 40, a genome-scale metabolic model of Spiribacter salinus M19 40: 6 reactions and 4 genes.
The model file names no subsystems; reactions are grouped by the subsystem or pathway that their identifiers have in BiGG, VMH, KEGG or MetaCyc, so a group may be only a fragment of its pathway.

1. Quinon:iron(III) oxidoreductase
   2 Fe3+ [extracellular space] + Ubiquinol [cytosol] => 2 Fe2+ [extracellular space] + 2 H+ [extracellular space] + Ubiquinone [cytosol]

2. Ferredoxin NADPH linked hydrogenase
   2 H2 + NADP+ + Ferredoxin (oxidized form 4:2) <=> 3 H+ + NADPH + Ferredoxin (reduced form 4:2)  (cytosol)

3. NADH dehydrogenase
   3 H+ [cytosol] + NADH [cytosol] + Ubiquinone [cytosol] => NAD+ [cytosol] + 2 H+ [extracellular space] + Ubiquinol [cytosol]
   Genes: WP_016352577.1 or WP_016352578.1 or WP_016353737.1

4. Cytochrome-c oxidase (2 protons translocated) periplasm, EC 1.9.3.1
   4 H+ [cytosol] + 0.5 O2 [cytosol] + 2 Ferrocytochrome C [cytosol] => H2O [cytosol] + 2 H+ [periplasm] + 2 Ferricytochrome c [cytosol]

5. Cytochrome b Cytochrome c electron transfer
   Ferrocytochrome c C42H53FeN8O6S2 + Ferricytochrome c <=> Ferricytochrome b + Ferrocytochrome C  (cytosol)
   Genes: WP_016352615.1

6. Cytochrome b Menaquinone oxidoreductase
   Menaquinol 8 [cytosol] + 2 Ferricytochrome b [cytosol] => Menaquinone 8 [cytosol] + 2 H+ [periplasm] + 2 Ferrocytochrome c C42H53FeN8O6S2 [cytosol]

Genes: WP_016352615.1, WP_016352577.1, WP_016352578.1, WP_016353737.1

Subsystem: Energy Metabolism